MapMan bin: Carbohydrate metabolism > nucleotide sugar biosynthesis > GDP-L-fucose biosynthesis > salvage biosynthesis
Species: Allium sativum
Database: MapMan bin assignment (PLAZA 5.0)
Identifier: 3.13.2.2
Parent bin: Carbohydrate metabolism > nucleotide sugar biosynthesis > GDP-L-fucose biosynthesis
Child terms with annotated genes: Carbohydrate metabolism > nucleotide sugar biosynthesis > GDP-L-fucose biosynthesis > salvage biosynthesis > bifunctional L-fucokinase and GDP-L-fucose pyrophosphorylase (1)

Carbohydrate metabolism > nucleotide sugar biosynthesis > GDP-L-fucose biosynthesis > salvage biosynthesis > bifunctional L-fucokinase and GDP-L-fucose pyrophosphorylase (1):
- Asa1G02286
